A KEGG organism pathway
Organism: Rickettsia montanensis (Prokaryotes > Bacteria > Alphaproteobacteria > Rickettsia)
Genes are placed on KEGG's reference pathway by orthology. The organism may not use every step.

Reaction sequence 1
(1) Pyruvate + Thiamin diphosphate => 2-(alpha-Hydroxyethyl)thiamine diphosphate. Pyruvate + Thiamin diphosphate <=> 2-(alpha-Hydroxyethyl)thiamine diphosphate + CO2 (R00014, EC 1.2.4.1). Catalysed by pyruvate dehydrogenase E1 component subunit alpha: MCI_05940; pyruvate dehydrogenase E1 component subunit beta: MCI_05945.
(2) 2-(alpha-Hydroxyethyl)thiamine diphosphate + Enzyme N6-(lipoyl)lysine <=> [Dihydrolipoyllysine-residue acetyltransferase] S-acetyldihydrolipoyllysine + Thiamin diphosphate (R03270, EC 1.2.4.1). Catalysed by pyruvate dehydrogenase E1 component subunit alpha: MCI_05940; pyruvate dehydrogenase E1 component subunit beta: MCI_05945.
(3) [Dihydrolipoyllysine-residue acetyltransferase] S-acetyldihydrolipoyllysine <=> Acetyl-CoA + Enzyme N6-(dihydrolipoyl)lysine. Acetyl-CoA + Enzyme N6-(dihydrolipoyl)lysine <=> CoA + [Dihydrolipoyllysine-residue acetyltransferase] S-acetyldihydrolipoyllysine (R02569, EC 2.3.1.12). Catalysed by pyruvate dehydrogenase E2 component (dihydrolipoyllysine-residue acetyltransferase): MCI_00630.
  Alternative to steps 1-3: Pyruvate => Acetyl-CoA. Pyruvate + CoA + NAD+ <=> Acetyl-CoA + CO2 + NADH + H+ (R00209, EC 1.2.1.104). Catalysed by pyruvate dehydrogenase E1 component subunit alpha: MCI_05940; pyruvate dehydrogenase E1 component subunit beta: MCI_05945; dihydrolipoyl dehydrogenase: MCI_00970, MCI_03450; pyruvate dehydrogenase E2 component (dihydrolipoyllysine-residue acetyltransferase): MCI_00630.
(4) Enzyme N6-(dihydrolipoyl)lysine <=> Enzyme N6-(lipoyl)lysine. Enzyme N6-(dihydrolipoyl)lysine + NAD+ <=> Enzyme N6-(lipoyl)lysine + NADH + H+ (R07618, EC 1.8.1.4). Catalysed by dihydrolipoyl dehydrogenase: MCI_00970, MCI_03450.

Reaction sequence 2
(1) (S)-Malate <=> Pyruvate + CO2. (S)-Malate + NADP+ <=> Pyruvate + CO2 + NADPH + H+ (R00216, EC 1.1.1.40). Catalysed by malate dehydrogenase (oxaloacetate-decarboxylating)(NADP+): MCI_06760.
(2) Pyruvate <=> Phosphoenolpyruvate. ATP + Pyruvate + Orthophosphate <=> AMP + Phosphoenolpyruvate + Diphosphate (R00206, EC 2.7.9.1). Catalysed by pyruvate, orthophosphate dikinase: MCI_00490.

Further reactions
  Oxaloacetate <=> (S)-Malate. (S)-Malate + NAD+ <=> Oxaloacetate + NADH + H+ (R00342, EC 1.1.1.37). Catalysed by malate dehydrogenase: MCI_06790.
  Acetyl-CoA => Acetoacetyl-CoA. 2 Acetyl-CoA <=> CoA + Acetoacetyl-CoA (R00238, EC 2.3.1.9). Catalysed by acetyl-CoA C-acetyltransferase: MCI_02925.
  (S)-Malate <=> Fumarate. (S)-Malate <=> Fumarate + H2O (R01082, EC 4.2.1.2). Catalysed by fumarate hydratase, class II: fumC (MCI_02265).

Compounds on the reference map, across all species
Pyruvate; Acetyl-CoA; Acetate; Oxaloacetate; Formate; Thiamin diphosphate; Phosphoenolpyruvate; Malonyl-CoA; Acetaldehyde; Glycerone phosphate; (S)-Malate; (S)-Lactate; Acetyl phosphate; (R)-Lactate; Acetoacetyl-CoA; (S)-Lactaldehyde; Methylglyoxal; Propane-1,2-diol; (R)-Lactaldehyde; (R)-2-Hydroxybutane-1,2,4-tricarboxylate; (R)-2-Ethylmalate; alpha-Isopropylmalate; Acetylenedicarboxylate; (R)-S-Lactoylglutathione; 2-Hydroxyethylenedicarboxylate; 2-(alpha-Hydroxyethyl)thiamine diphosphate; Acetyl adenylate; 2-Propylmalate; Lactaldehyde; Enzyme N6-(lipoyl)lysine

The pathway described above: Pyruvate metabolism - Rickettsia montanensis
KEGG pathway rmo00620
Class: Metabolism > Carbohydrate metabolism

Modules complete in this genome
  Pyruvate oxidation, pyruvate => acetyl-CoA (M00307)
  CAM (Crassulacean acid metabolism), light (M00169)
